Organism: Lentilactobacillus kisonensis DSM 19906 = JCM 15041. Proteins placed by automatic annotation (unreviewed entries).

Sub-pathway: protein N(6)-(lipoyl)lysine from lipoate
Step 1 of 2: lipoate--protein ligase (EC 6.3.1.20). Genes: FC98_GL001339 (A0A0R1NK22), FC98_GL001238 (A0A0R1NKN6), FC98_GL002005 (A0A0R1NRK2)
  L-lysyl-[lipoyl-carrier protein] + (R)-lipoate + ATP = N(6)-[(R)-lipoyl]-L-lysyl-[lipoyl-carrier protein] + AMP + diphosphate + H(+) [RHEA:49288]

Pathway: protein lipoylation via exogenous pathway (protein modification) in Lentilactobacillus kisonensis DSM 19906 = JCM 15041.
